# Solute transport (part 2 of 2)

Organism: Petunia axillaris
Source: MapMan bin assignment (PLAZA 5.0)

Solute transport > carrier-mediated transport, continued:
Peaxi162Scf00299g00859 Peaxi162Scf00301g00614 Peaxi162Scf00302g00313 Peaxi162Scf00303g00004 Peaxi162Scf00304g01311 Peaxi162Scf00309g00112 Peaxi162Scf00310g00018 Peaxi162Scf00310g00037 Peaxi162Scf00310g00044 Peaxi162Scf00310g00820 Peaxi162Scf00311g00133 Peaxi162Scf00311g00312 Peaxi162Scf00311g01311 Peaxi162Scf00312g00053 Peaxi162Scf00314g00744 Peaxi162Scf00314g01028 Peaxi162Scf00317g00019 Peaxi162Scf00318g00210 Peaxi162Scf00319g00010 Peaxi162Scf00319g00015 Peaxi162Scf00320g00512 Peaxi162Scf00320g00716 Peaxi162Scf00323g00718 Peaxi162Scf00327g00911 Peaxi162Scf00328g00827
Peaxi162Scf00331g00045 Peaxi162Scf00331g00086 Peaxi162Scf00332g00026 Peaxi162Scf00332g00027 Peaxi162Scf00332g00118 Peaxi162Scf00332g00222 Peaxi162Scf00332g00512 Peaxi162Scf00335g00069 Peaxi162Scf00337g00010 Peaxi162Scf00337g00715 Peaxi162Scf00343g00064 Peaxi162Scf00344g00149 Peaxi162Scf00344g01310 Peaxi162Scf00344g01720 Peaxi162Scf00347g00120 Peaxi162Scf00347g00126 Peaxi162Scf00348g00062 Peaxi162Scf00349g00111 Peaxi162Scf00352g00047 Peaxi162Scf00352g00097 Peaxi162Scf00357g00064 Peaxi162Scf00357g00528 Peaxi162Scf00358g00097 Peaxi162Scf00358g01310 Peaxi162Scf00360g00101
Peaxi162Scf00360g00102 Peaxi162Scf00360g00103 Peaxi162Scf00360g00104 Peaxi162Scf00361g00092 Peaxi162Scf00362g00048 Peaxi162Scf00362g00145 Peaxi162Scf00362g00151 Peaxi162Scf00362g00261 Peaxi162Scf00362g00351 Peaxi162Scf00362g00444 Peaxi162Scf00362g00447 Peaxi162Scf00362g00628 Peaxi162Scf00362g00832 Peaxi162Scf00362g00846 Peaxi162Scf00362g00950 Peaxi162Scf00362g00956 Peaxi162Scf00362g10019 Peaxi162Scf00363g00318 Peaxi162Scf00363g00612 Peaxi162Scf00364g00057 Peaxi162Scf00366g00221 Peaxi162Scf00368g00061 Peaxi162Scf00371g00086 Peaxi162Scf00371g00720 Peaxi162Scf00373g00710
Peaxi162Scf00374g00514 Peaxi162Scf00375g00619 Peaxi162Scf00375g01018 Peaxi162Scf00377g00919 Peaxi162Scf00380g00710 Peaxi162Scf00380g00711 Peaxi162Scf00382g00218 Peaxi162Scf00385g00415 Peaxi162Scf00385g00518 Peaxi162Scf00386g00221 Peaxi162Scf00386g00924 Peaxi162Scf00387g00025 Peaxi162Scf00389g00039 Peaxi162Scf00389g00422 Peaxi162Scf00390g00330 Peaxi162Scf00390g00527 Peaxi162Scf00390g00722 Peaxi162Scf00390g00826 Peaxi162Scf00393g00071 Peaxi162Scf00394g00813 Peaxi162Scf00397g00111 Peaxi162Scf00399g00716 Peaxi162Scf00401g00003 Peaxi162Scf00401g00020 Peaxi162Scf00401g00086
Peaxi162Scf00401g00122 Peaxi162Scf00403g00007 Peaxi162Scf00406g00132 Peaxi162Scf00406g00239 Peaxi162Scf00408g00023 Peaxi162Scf00409g00416 Peaxi162Scf00409g00422 Peaxi162Scf00412g00086 Peaxi162Scf00415g00520 Peaxi162Scf00420g00350 Peaxi162Scf00420g00555 Peaxi162Scf00420g00565 Peaxi162Scf00420g00646 Peaxi162Scf00420g00847 Peaxi162Scf00420g00913 Peaxi162Scf00420g00931 Peaxi162Scf00421g00322 Peaxi162Scf00421g00323 Peaxi162Scf00421g00329 Peaxi162Scf00421g00330 Peaxi162Scf00421g00332 Peaxi162Scf00421g00416 Peaxi162Scf00421g00516 Peaxi162Scf00421g00523 Peaxi162Scf00421g00525
Peaxi162Scf00423g00074 Peaxi162Scf00428g00416 Peaxi162Scf00432g00082 Peaxi162Scf00434g00510 Peaxi162Scf00434g00624 Peaxi162Scf00436g00001 Peaxi162Scf00437g00320 Peaxi162Scf00437g00326 Peaxi162Scf00441g00413 Peaxi162Scf00442g00710 Peaxi162Scf00447g00015 Peaxi162Scf00450g00069 Peaxi162Scf00450g00869 Peaxi162Scf00451g00075 Peaxi162Scf00451g00723 Peaxi162Scf00452g00233 Peaxi162Scf00454g00326 Peaxi162Scf00455g00063 Peaxi162Scf00457g00051 Peaxi162Scf00458g00013 Peaxi162Scf00459g00122 Peaxi162Scf00459g00842 Peaxi162Scf00459g00846 Peaxi162Scf00463g00416 Peaxi162Scf00464g00048
Peaxi162Scf00464g00435 Peaxi162Scf00467g00513 Peaxi162Scf00468g00722 Peaxi162Scf00471g01110 Peaxi162Scf00474g00008 Peaxi162Scf00474g00017 Peaxi162Scf00474g00730 Peaxi162Scf00476g00718 Peaxi162Scf00476g00721 Peaxi162Scf00479g00210 Peaxi162Scf00481g00027 Peaxi162Scf00481g00028 Peaxi162Scf00481g00063 Peaxi162Scf00490g00028 Peaxi162Scf00495g00036 Peaxi162Scf00496g00062 Peaxi162Scf00498g00119 Peaxi162Scf00498g00733 Peaxi162Scf00500g00714 Peaxi162Scf00501g00011 Peaxi162Scf00502g00058 Peaxi162Scf00503g00419 Peaxi162Scf00515g00431 Peaxi162Scf00515g10013 Peaxi162Scf00516g00012
Peaxi162Scf00516g00025 Peaxi162Scf00516g00033 Peaxi162Scf00516g00122 Peaxi162Scf00516g00124 Peaxi162Scf00516g00125 Peaxi162Scf00516g00126 Peaxi162Scf00516g00429 Peaxi162Scf00520g00036 Peaxi162Scf00520g00117 Peaxi162Scf00520g00715 Peaxi162Scf00522g00113 Peaxi162Scf00523g00026 Peaxi162Scf00523g00634 Peaxi162Scf00529g00096 Peaxi162Scf00529g00815 Peaxi162Scf00530g00018 Peaxi162Scf00534g00211 Peaxi162Scf00536g00035 Peaxi162Scf00538g00614 Peaxi162Scf00539g00007 Peaxi162Scf00540g00621 Peaxi162Scf00542g00017 Peaxi162Scf00542g00622 Peaxi162Scf00544g00014 Peaxi162Scf00546g00321
Peaxi162Scf00558g00216 Peaxi162Scf00560g00049 Peaxi162Scf00565g00015 Peaxi162Scf00574g00118 Peaxi162Scf00575g00212 Peaxi162Scf00580g00420 Peaxi162Scf00596g00075 Peaxi162Scf00597g00046 Peaxi162Scf00598g00035 Peaxi162Scf00601g00035 Peaxi162Scf00601g00047 Peaxi162Scf00602g00062 Peaxi162Scf00602g00111 Peaxi162Scf00612g00019 Peaxi162Scf00613g00312 Peaxi162Scf00614g00078 Peaxi162Scf00615g00519 Peaxi162Scf00618g00524 Peaxi162Scf00618g00532 Peaxi162Scf00620g00026 Peaxi162Scf00620g00827 Peaxi162Scf00620g00921 Peaxi162Scf00620g10013 Peaxi162Scf00623g00023 Peaxi162Scf00623g00114
Peaxi162Scf00623g00213 Peaxi162Scf00623g00214 Peaxi162Scf00626g00414 Peaxi162Scf00626g00416 Peaxi162Scf00628g00078 Peaxi162Scf00635g00622 Peaxi162Scf00642g00111 Peaxi162Scf00643g00035 Peaxi162Scf00647g00518 Peaxi162Scf00648g00001 Peaxi162Scf00650g00221 Peaxi162Scf00650g00345 Peaxi162Scf00650g00346 Peaxi162Scf00652g00119 Peaxi162Scf00655g00328 Peaxi162Scf00656g00026 Peaxi162Scf00658g00212 Peaxi162Scf00662g00415 Peaxi162Scf00663g00321 Peaxi162Scf00664g00056 Peaxi162Scf00665g00014 Peaxi162Scf00665g00019 Peaxi162Scf00667g00619 Peaxi162Scf00670g00025 Peaxi162Scf00680g00057
Peaxi162Scf00680g00638 Peaxi162Scf00683g00247 Peaxi162Scf00683g00343 Peaxi162Scf00683g00461 Peaxi162Scf00684g00553 Peaxi162Scf00684g00574 Peaxi162Scf00687g00002 Peaxi162Scf00689g00221 Peaxi162Scf00689g00336 Peaxi162Scf00689g00339 Peaxi162Scf00689g00516 Peaxi162Scf00691g00119 Peaxi162Scf00691g00121 Peaxi162Scf00692g00414 Peaxi162Scf00692g00522 Peaxi162Scf00694g00043 Peaxi162Scf00700g00031 Peaxi162Scf00700g00153 Peaxi162Scf00702g00417 Peaxi162Scf00702g00419 Peaxi162Scf00705g00028 Peaxi162Scf00714g00066 Peaxi162Scf00714g00622 Peaxi162Scf00718g00031 Peaxi162Scf00720g00025
Peaxi162Scf00722g00043 Peaxi162Scf00722g00044 Peaxi162Scf00732g00014 Peaxi162Scf00732g00037 Peaxi162Scf00735g00033 Peaxi162Scf00739g00001 Peaxi162Scf00739g00125 Peaxi162Scf00740g00330 Peaxi162Scf00740g00421 Peaxi162Scf00740g00423 Peaxi162Scf00745g00839 Peaxi162Scf00745g10014 Peaxi162Scf00756g00019 Peaxi162Scf00761g00071 Peaxi162Scf00763g00027 Peaxi162Scf00763g00327 Peaxi162Scf00765g00021 Peaxi162Scf00770g00042 Peaxi162Scf00781g00031 Peaxi162Scf00783g00011 Peaxi162Scf00784g00028 Peaxi162Scf00789g00035 Peaxi162Scf00794g00009 Peaxi162Scf00794g00015 Peaxi162Scf00794g00026
Peaxi162Scf00794g00027 Peaxi162Scf00794g00319 Peaxi162Scf00794g00320 Peaxi162Scf00797g00111 Peaxi162Scf00798g00113 Peaxi162Scf00803g00054 Peaxi162Scf00803g00311 Peaxi162Scf00806g00011 Peaxi162Scf00809g00002 Peaxi162Scf00809g00432 Peaxi162Scf00811g00317 Peaxi162Scf00811g00333 Peaxi162Scf00823g00003 Peaxi162Scf00827g00313 Peaxi162Scf00829g00031 Peaxi162Scf00829g00053 Peaxi162Scf00829g00066 Peaxi162Scf00837g00814 Peaxi162Scf00839g00012 Peaxi162Scf00842g00426 Peaxi162Scf00848g00218 Peaxi162Scf00848g00224 Peaxi162Scf00855g00210 Peaxi162Scf00875g00113 Peaxi162Scf00875g00228
Peaxi162Scf00875g00229 Peaxi162Scf00876g00441 Peaxi162Scf00877g00129 Peaxi162Scf00877g00131 Peaxi162Scf00877g00137 Peaxi162Scf00877g00139 Peaxi162Scf00877g00140 Peaxi162Scf00877g00142 Peaxi162Scf00881g00239 Peaxi162Scf00883g00019 Peaxi162Scf00888g00033 Peaxi162Scf00889g00012 Peaxi162Scf00889g00013 Peaxi162Scf00897g00113 Peaxi162Scf00899g00310 Peaxi162Scf00901g00317 Peaxi162Scf00904g00131 Peaxi162Scf00904g00323 Peaxi162Scf00907g00120 Peaxi162Scf00907g10027 Peaxi162Scf00909g00223 Peaxi162Scf00912g00012 Peaxi162Scf00914g00528 Peaxi162Scf00918g00416 Peaxi162Scf00920g00113
Peaxi162Scf00921g00239 Peaxi162Scf00921g00250 Peaxi162Scf00921g00256 Peaxi162Scf00931g00029 Peaxi162Scf00932g00522 Peaxi162Scf00934g00151 Peaxi162Scf00936g00219 Peaxi162Scf00951g00333 Peaxi162Scf00951g00334 Peaxi162Scf00952g00027 Peaxi162Scf00953g00001 Peaxi162Scf00957g00015 Peaxi162Scf00957g00017 Peaxi162Scf00957g00018 Peaxi162Scf00957g00326 Peaxi162Scf00964g00141 Peaxi162Scf00968g00213 Peaxi162Scf00970g00156 Peaxi162Scf00975g00012 Peaxi162Scf00975g00019 Peaxi162Scf00976g00113 Peaxi162Scf00981g00024 Peaxi162Scf00981g00317 Peaxi162Scf00991g00219 Peaxi162Scf00997g00111
Peaxi162Scf01012g00018 Peaxi162Scf01012g00019 Peaxi162Scf01012g00124 Peaxi162Scf01019g00112 Peaxi162Scf01026g00264 Peaxi162Scf01026g00265 Peaxi162Scf01030g00013 Peaxi162Scf01039g00027 Peaxi162Scf01041g00110 Peaxi162Scf01042g00022 Peaxi162Scf01051g00019 Peaxi162Scf01055g00219 Peaxi162Scf01058g00146 Peaxi162Scf01060g00139 Peaxi162Scf01061g00122 Peaxi162Scf01064g00023 Peaxi162Scf01064g00024 Peaxi162Scf01064g00253 Peaxi162Scf01070g00016 Peaxi162Scf01070g00128 Peaxi162Scf01071g00113 Peaxi162Scf01075g00006 Peaxi162Scf01075g00019 Peaxi162Scf01088g00005 Peaxi162Scf01089g00028
Peaxi162Scf01092g00126 Peaxi162Scf01093g00002 Peaxi162Scf01097g00310 Peaxi162Scf01100g00112 Peaxi162Scf01112g00134 Peaxi162Scf01144g00012 Peaxi162Scf01149g00018 Peaxi162Scf01149g00020 Peaxi162Scf01149g00034 Peaxi162Scf01149g00312 Peaxi162Scf01159g00002 Peaxi162Scf01159g00004 Peaxi162Scf01161g00322 Peaxi162Scf01163g00028 Peaxi162Scf01171g00006 Peaxi162Scf01174g00016 Peaxi162Scf01194g00133 Peaxi162Scf01205g00169 Peaxi162Scf01205g00184 Peaxi162Scf01215g00017 Peaxi162Scf01241g00013 Peaxi162Scf01271g00009 Peaxi162Scf01290g00002 Peaxi162Scf01290g00012 Peaxi162Scf01290g00015
Peaxi162Scf01290g00016 Peaxi162Scf01290g00018 Peaxi162Scf01290g00121 Peaxi162Scf01290g00128 Peaxi162Scf01290g00221 Peaxi162Scf01290g00223 Peaxi162Scf01294g00230 Peaxi162Scf01313g00029 Peaxi162Scf01320g00017 Peaxi162Scf01320g00018 Peaxi162Scf01327g00015 Peaxi162Scf01336g00029 Peaxi162Scf01337g00018 Peaxi162Scf01340g00216 Peaxi162Scf01347g00143 Peaxi162Scf01365g00033 Peaxi162Scf01366g00022 Peaxi162Scf01366g00023 Peaxi162Scf01376g00014 Peaxi162Scf01393g00017 Peaxi162Scf01415g00034 Peaxi162Scf01419g00122 Peaxi162Scf01481g00036 Peaxi162Scf01514g00025 Peaxi162Scf01514g00034
Peaxi162Scf01514g00036 Peaxi162Scf01526g00016 Peaxi162Scf01566g00025 Peaxi162Scf01571g00013 Peaxi162Scf01575g00006 Peaxi162Scf01650g00048 Peaxi162Scf01896g00001 Peaxi162Scf02133g00017 Peaxi162Scf02228g00005 Peaxi162Scf03258g00018 Peaxi162Scf04040g00005 Peaxi162Scf04054g00001 Peaxi162Scf06488g00003 Peaxi162Scf10385g00003 Peaxi162Scf18163g00003 Peaxi162Scf27147g00001 Peaxi162Scf50378g00001 Peaxi162Scf61201g00001 Peaxi162Scf66841g00004 Peaxi162Scf70848g00003 Peaxi162Scf83420g00004 Peaxi162Scf83467g00004

Solute transport > channels (211):
Peaxi162Scf00014g00010, Peaxi162Scf00168g00310, Peaxi162Scf00121g02312, Peaxi162Scf00390g00126, Peaxi162Scf00408g00022, Peaxi162Scf00019g03125, Peaxi162Scf00362g01042, Peaxi162Scf00948g00009, Peaxi162Scf60213g00002, Peaxi162Scf00045g02324, Peaxi162Scf00027g00097, Peaxi162Scf00252g00310, Peaxi162Scf01290g00014, Peaxi162Scf00020g01222, Peaxi162Scf00161g00046, Peaxi162Scf00027g00098, Peaxi162Scf00038g02452, Peaxi162Scf00042g02314, Peaxi162Scf00000g76017, Peaxi162Scf00486g00012, Peaxi162Scf00207g01550, Peaxi162Scf00234g00510, Peaxi162Scf00160g00717, Peaxi162Scf00121g00231, Peaxi162Scf00053g01412,
Peaxi162Scf00403g00524, Peaxi162Scf00535g00011, Peaxi162Scf00780g00039, Peaxi162Scf01099g00324, Peaxi162Scf00413g00214, Peaxi162Scf00618g00624, Peaxi162Scf00381g00220, Peaxi162Scf00114g00810, Peaxi162Scf00289g00010, Peaxi162Scf00345g00029, Peaxi162Scf00129g01036, Peaxi162Scf00150g00079, Peaxi162Scf00362g00141, Peaxi162Scf00166g01048, Peaxi162Scf00382g00123, Peaxi162Scf01544g00023, Peaxi162Scf00020g00611, Peaxi162Scf00023g00824, Peaxi162Scf00242g00023, Peaxi162Scf00454g00521, Peaxi162Scf00009g10337, Peaxi162Scf01257g00026, Peaxi162Scf00003g03944, Peaxi162Scf00077g00125, Peaxi162Scf00585g00318,
Peaxi162Scf00040g03137, Peaxi162Scf00102g01631, Peaxi162Scf00211g00411, Peaxi162Scf00424g00414, Peaxi162Scf00003g00115, Peaxi162Scf00635g00918, Peaxi162Scf00738g00041, Peaxi162Scf01329g00003, Peaxi162Scf02035g00030, Peaxi162Scf00451g00815, Peaxi162Scf00332g00516, Peaxi162Scf00113g00047, Peaxi162Scf00020g00516, Peaxi162Scf00003g04830, Peaxi162Scf00102g00527, Peaxi162Scf00064g00826, Peaxi162Scf00179g00097, Peaxi162Scf00159g00513, Peaxi162Scf00306g01313, Peaxi162Scf00479g00009, Peaxi162Scf00019g00128, Peaxi162Scf00328g00022, Peaxi162Scf00076g00715, Peaxi162Scf00027g00066, Peaxi162Scf00104g00017,
Peaxi162Scf00072g00089, Peaxi162Scf00171g00035, Peaxi162Scf00783g00336, Peaxi162Scf00110g00122, Peaxi162Scf00011g00738, Peaxi162Scf00294g01014, Peaxi162Scf00270g00816, Peaxi162Scf00132g00819, Peaxi162Scf00332g00434, Peaxi162Scf00624g00919, Peaxi162Scf00058g00202, Peaxi162Scf00362g00538, Peaxi162Scf00358g00619, Peaxi162Scf00007g00095, Peaxi162Scf00053g01411, Peaxi162Scf00491g00089, Peaxi162Scf00132g00119, Peaxi162Scf00098g00115, Peaxi162Scf00457g00214, Peaxi162Scf00293g00512, Peaxi162Scf00618g00423, Peaxi162Scf00171g00529, Peaxi162Scf00815g00027, Peaxi162Scf01022g00322, Peaxi162Scf00883g00321,
Peaxi162Scf00209g00016, Peaxi162Scf00701g00029, Peaxi162Scf00045g01737, Peaxi162Scf01211g00137, Peaxi162Scf00309g00335, Peaxi162Scf00015g00228, Peaxi162Scf00951g00329, Peaxi162Scf00020g02236, Peaxi162Scf00643g00427, Peaxi162Scf00338g00813, Peaxi162Scf00086g00178, Peaxi162Scf00786g00432, Peaxi162Scf00789g00533, Peaxi162Scf00043g00216, Peaxi162Scf01313g00117, Peaxi162Scf00017g02635, Peaxi162Scf00007g00514, Peaxi162Scf00402g00076, Peaxi162Scf00624g00921, Peaxi162Scf00213g00930, Peaxi162Scf00062g00221, Peaxi162Scf00413g00012, Peaxi162Scf00904g00008, Peaxi162Scf01290g00124, Peaxi162Scf00684g00012,
Peaxi162Scf00132g00117, Peaxi162Scf00152g00730, Peaxi162Scf00079g00056, Peaxi162Scf00341g00514, Peaxi162Scf00854g00222, Peaxi162Scf00408g00810, Peaxi162Scf00017g02627, Peaxi162Scf24802g00001, Peaxi162Scf00207g00428, Peaxi162Scf00123g00057, Peaxi162Scf00765g00012, Peaxi162Scf00544g00033, Peaxi162Scf01286g00133, Peaxi162Scf00011g00533, Peaxi162Scf00191g01422, Peaxi162Scf01010g00218, Peaxi162Scf00105g00099, Peaxi162Scf00119g01214, Peaxi162Scf00462g00022, Peaxi162Scf00170g00321, Peaxi162Scf00110g00818, Peaxi162Scf01650g00043, Peaxi162Scf00191g00315, Peaxi162Scf01084g00003, Peaxi162Scf00443g00512,
Peaxi162Scf00718g00117, Peaxi162Scf00094g01119, Peaxi162Scf00341g00819, Peaxi162Scf00045g01829, Peaxi162Scf00002g02318, Peaxi162Scf00101g00079, Peaxi162Scf00174g01113, Peaxi162Scf00035g02617, Peaxi162Scf00074g00344, Peaxi162Scf00003g03028, Peaxi162Scf00100g00147, Peaxi162Scf00413g00117, Peaxi162Scf00680g00117, Peaxi162Scf00057g00107, Peaxi162Scf00112g00158, Peaxi162Scf00328g00415, Peaxi162Scf00687g00610, Peaxi162Scf00042g01214, Peaxi162Scf00125g00122, Peaxi162Scf00178g00048, Peaxi162Scf00007g00934, Peaxi162Scf00101g01412, Peaxi162Scf01164g00013, Peaxi162Scf00111g01012, Peaxi162Scf00311g00023,
Peaxi162Scf00160g00714, Peaxi162Scf00016g03019, Peaxi162Scf00538g00529, Peaxi162Scf00072g01013, Peaxi162Scf00620g00232, Peaxi162Scf01279g00027, Peaxi162Scf00603g00412, Peaxi162Scf00241g00008, Peaxi162Scf00941g00113, Peaxi162Scf00017g02629, Peaxi162Scf00015g00843, Peaxi162Scf00444g00524, Peaxi162Scf00413g00118, Peaxi162Scf00282g00327, Peaxi162Scf00171g01034, Peaxi162Scf00175g00213, Peaxi162Scf00311g00022, Peaxi162Scf00986g00024, Peaxi162Scf01416g00020, Peaxi162Scf00166g00824, Peaxi162Scf00827g00011, Peaxi162Scf00196g00058, Peaxi162Scf00341g00515, Peaxi162Scf00401g00620, Peaxi162Scf00165g00213,
Peaxi162Scf00624g00918, Peaxi162Scf00664g00032, Peaxi162Scf00034g00315, Peaxi162Scf00038g01247, Peaxi162Scf00904g00459, Peaxi162Scf00408g00823, Peaxi162Scf00464g00431, Peaxi162Scf00161g00914, Peaxi162Scf00023g00721, Peaxi162Scf00045g01738, Peaxi162Scf00045g01830

Solute transport > porins (19):
Peaxi162Scf00300g00837, Peaxi162Scf00060g02811, Peaxi162Scf00300g00119, Peaxi162Scf00690g00121, Peaxi162Scf00026g02311, Peaxi162Scf00680g00415, Peaxi162Scf00129g00515, Peaxi162Scf00451g00928, Peaxi162Scf00059g00318, Peaxi162Scf00610g00347, Peaxi162Scf00209g00324, Peaxi162Scf00329g00933, Peaxi162Scf00300g00123, Peaxi162Scf00548g00650, Peaxi162Scf00515g00222, Peaxi162Scf00118g01923, Peaxi162Scf00009g00319, Peaxi162Scf00064g00434, Peaxi162Scf00009g00329

Identifier: 24
Child terms with annotated genes: Solute transport > primary active transport (207); Solute transport > carrier-mediated transport (997); Solute transport > channels (211); Solute transport > porins (19)
